Organism: Mus musculus (translated from human by orthology)
Evidence: text mining, prediction, high-throughput screens or automatic expansion of pathway diagrams; not curated as such by hand

Text-mined or predicted regulation:
E2f4 (Transcription factor E2F4) regulates transcription of [this gene product] [HTRIdb, PAZAR, DoRothEA confidence D; PMID 17531812]
Transcription factors without a cited paper, each regulates transcription of [this gene product]: Ctcf, Ets1, Fos [PAZAR, DoRothEA confidence D]; Foxa1 [ENCODE-proximal, PAZAR, DoRothEA confidence D]

Target: Rnf26
Identifier: Q8BUH7
Protein name: E3 ubiquitin-protein ligase RNF26